Carbohydrate-active enzymes of one genome, by CAZy family (locus or protein name [GenBank protein]).
Glycoside Hydrolases (GH) in 14 proteins; GlycosylTransferases (GT) in 20 proteins; Carbohydrate Esterases (CE) in 2 proteins; Carbohydrate-Binding Modules (CBM) in 5 proteins

GH3 (1): SAMEA3881066_00838 (NagZ) [VFB23246.1]
GH23 (4): SAMEA3881066_03010 (SlT) [VFB25338.1]; SAMEA3881066_02640 (VII) [VFB24999.1]; SAMEA3881066_02115 [VFB24485.1]; SAMEA3881066_02637 (MltF) [VFB24996.1]
GH23+CBM50+CBM50+CBM50+CBM50+CBM50+CBM50+CBM50+CBM50 (1): SAMEA3881066_01335 (MltD) [VFB23730.1]
GH24 (2): SAMEA3881066_01436 [VFB23825.1]; SAMEA3881066_02173 [VFB24538.1]
GH25 (1): SAMEA3881066_03278 (AcM) [VFB25593.1]
GH103 (2): SAMEA3881066_02501 (Mltb_2) [VFB24864.1]; SAMEA3881066_00437 (Mltb_1) [VFB22862.1]
GH108 (1): SAMEA3881066_01881 [VFB24253.1]
GH153 (1): SAMEA3881066_01263 (Pgab_2) [VFB23661.1]
GHnc (1): SAMEA3881066_03351 [VFB25659.1]
GT2 (4): SAMEA3881066_01162 [VFB23562.1]; SAMEA3881066_00323 (KfoC) [VFB22753.1]; SAMEA3881066_00315 [VFB22745.1]; SAMEA3881066_01261 (PgaC) [VFB23659.1]
GT4 (6): SAMEA3881066_00331 [VFB22761.1]; SAMEA3881066_00871 (MgtA) [VFB23279.1]; SAMEA3881066_00322 (TagE) [VFB22752.1]; SAMEA3881066_00316 [VFB22746.1]; SAMEA3881066_00330 [VFB22760.1]; SAMEA3881066_00332 (MfpsA) [VFB22762.1]
GT6 (1): SAMEA3881066_00906 [VFB23314.1]
GT19 (1): SAMEA3881066_02097 (LpxB) [VFB24468.1]
GT20 (1): SAMEA3881066_01164 (OtsA) [VFB23564.1]
GT25 (2): SAMEA3881066_00905 (Lex1) [VFB23313.1]; SAMEA3881066_00904 [VFB23312.1]
GT28 (1): SAMEA3881066_00539 (MurG) [VFB22959.1]
GT30 (1): SAMEA3881066_00562 (KdtA) [VFB22982.1]
GT51 (3): SAMEA3881066_01228 (MtgA) [VFB23627.1]; SAMEA3881066_03172 (MrcA) [VFB25495.1]; SAMEA3881066_02467 (MrcB) [VFB24831.1]
CE4 (1): SAMEA3881066_01935 [VFB24307.1]
CE11 (1): SAMEA3881066_00545 (LpxC) [VFB22965.1]
CBM50 (4): SAMEA3881066_01510 (NlpD) [VFB23895.1]; SAMEA3881066_03320 [VFB25630.1]; SAMEA3881066_01058 (YgaU) [VFB23460.1]; SAMEA3881066_03295 [VFB25605.1]

Name of this entry: Acinetobacter lwoffii NCTC5866.